# Exopolysaccharide biosynthesis - Roseobacter litoralis
KEGG pathway rli00543
Organism: Roseobacter litoralis (Prokaryotes > Bacteria > Alphaproteobacteria > Roseobacter)
Genes are placed on KEGG's reference pathway by orthology. The organism may not use every step.
Class: Metabolism > Glycan biosynthesis and metabolism

Genes
  cysE (RLO149_c014170): serine acetyltransferase CysE [K00640; EC 2.3.1.30]
  exoY (RLO149_c005940): exopolysaccharide production protein ExoY [K16566]
  RLO149_p630420: putative ExoV-like protein [K16563]
